A KEGG organism pathway
Organism: Thiolapillus brandeum (Prokaryotes > Bacteria > other Gammaproteobacteria > Thiolapillus)
Projected from a reference pathway through KEGG orthologs, so not all of it need apply to this organism.

## Genes
  TBH_C1421: molecular chaperone HtpG [K04079]
  TBH_C1267: heat shock protein HSP20 [K13993]
  TBH_C1271: heat shock protein HSP20 [K13993]
  TBH_C1272: heat shock protein HSP20 [K13993]

The pathway described above: Protein processing in endoplasmic reticulum - Thiolapillus brandeum
KEGG pathway tbn04141
Class: Genetic Information Processing > Folding, sorting and degradation

The endoplasmic reticulum (ER) is a subcellular organelle where proteins are folded with the help of lumenal chaperones. Newly synthesized peptides enter the ER via the sec61 pore and are glycosylated. Correctly folded proteins are packaged into transport vesicles that shuttle them to the Golgi complex. Misfolded proteins are retained within the ER lumen in complex with molecular chaperones. Proteins that are terminally misfolded bind to BiP and are directed toward degradation through the proteasome in a process called ER-associated degradation (ERAD). Accumulation of misfolded proteins in the ER causes ER stress and activates a signaling pathway called the unfolded protein response (UPR). In certain severe situations, however, the protective mechanisms activated by the UPR are not sufficient to restore normal ER function and cells die by apoptosis.
